L-leucine biosynthesis in Paenibacillus lemnae

Class: Amino-acid biosynthesis. Proteins placed by automatic annotation (unreviewed entries).

Sub-pathway: L-leucine from 3-methyl-2-oxobutanoate
Step 1 of 4: 2-isopropylmalate synthase (EC 2.3.3.13). Genes: leuA (HII30_09910, A0A848M7M3)
  3-methyl-2-oxobutanoate + acetyl-CoA + H2O = (2S)-2-isopropylmalate + CoA + H(+) [RHEA:21524]
Step 2 of 4: 3-isopropylmalate dehydratase (EC 4.2.1.33). Genes: leuD (HII30_19730, A0A848MBC7), leuC (HII30_19735, A0A848MBV2)
  (2R,3S)-3-isopropylmalate = (2S)-2-isopropylmalate [RHEA:32287]
Step 3 of 4: 3-isopropylmalate dehydrogenase (EC 1.1.1.85). Genes: leuB (HII30_09900, A0A848M7B1)
  (2R,3S)-3-isopropylmalate + NAD(+) = 4-methyl-2-oxopentanoate + CO2 + NADH [RHEA:32271]
Step 4 of 4: branched-chain-amino-acid transaminase (EC 2.6.1.42). Genes: HII30_20845 (A0A848MDS6)
  L-leucine + 2-oxoglutarate = 4-methyl-2-oxopentanoate + L-glutamate [RHEA:18321]
  L-valine + 2-oxoglutarate = 3-methyl-2-oxobutanoate + L-glutamate [RHEA:24813]
  L-isoleucine + 2-oxoglutarate = (S)-3-methyl-2-oxopentanoate + L-glutamate [RHEA:24801]

Not placed at a step:
Other members. Genes: HII30_08120 (A0A848M3X3)
